Pathway: Fatty acid biosynthesis - Rhodococcus gordoniae
KEGG pathway rgor00061
Organism: Rhodococcus gordoniae (Prokaryotes > Bacteria > Actinomycetota > Rhodococcus)
Genes are placed on KEGG's reference pathway by orthology. The organism may not use every step.
Class: Metabolism > Lipid metabolism

Fatty acid biosynthesis, elongation (module M00083, complete in this genome):
1. Acetyl-[acyl-carrier protein] + Malonyl-[acyl-carrier protein] => Acetoacetyl-[acp]. Acetyl-[acyl-carrier protein] + Malonyl-[acyl-carrier protein] <=> Acetoacetyl-[acp] + CO2 + Acyl-carrier protein (R04355, EC 2.3.1.-). Catalysed by fatty acid synthase, bacteria type: NMQ04_07670.
2. Acetoacetyl-[acp] <=> (3R)-3-Hydroxybutanoyl-[acyl-carrier protein]. (3R)-3-Hydroxybutanoyl-[acyl-carrier protein] + NADP+ <=> Acetoacetyl-[acp] + NADPH + H+ (R04533, EC 1.1.1.100, 2.3.1.-). Catalysed by 3-oxoacyl-[acyl-carrier protein] reductase: NMQ04_06525, NMQ04_18275, NMQ04_19305, fabG (NMQ04_19480), fabG (NMQ04_20190), NMQ04_02625; fatty acid synthase, bacteria type: NMQ04_07670.
3. (3R)-3-Hydroxybutanoyl-[acyl-carrier protein] <=> But-2-enoyl-[acyl-carrier protein]. (3R)-3-Hydroxybutanoyl-[acyl-carrier protein] <=> But-2-enoyl-[acyl-carrier protein] + H2O (R04428, EC 2.3.1.-). Catalysed by fatty acid synthase, bacteria type: NMQ04_07670.
4. But-2-enoyl-[acyl-carrier protein] <=> Butyryl-[acp]. Butyryl-[acp] + NAD+ <=> But-2-enoyl-[acyl-carrier protein] + NADH + H+ (R04429, EC 2.3.1.-). Catalysed by fatty acid synthase, bacteria type: NMQ04_07670.
5. Butyryl-[acp] + Malonyl-[acyl-carrier protein] => 3-Oxohexanoyl-[acp]. Butyryl-[acp] + Malonyl-[acyl-carrier protein] <=> 3-Oxohexanoyl-[acp] + CO2 + Acyl-carrier protein (R04952, EC 2.3.1.-). Catalysed by fatty acid synthase, bacteria type: NMQ04_07670.
6. 3-Oxohexanoyl-[acp] <=> (3R)-3-Hydroxyhexanoyl-[acyl-carrier protein]. (3R)-3-Hydroxyhexanoyl-[acyl-carrier protein] + NADP+ <=> 3-Oxohexanoyl-[acp] + NADPH + H+ (R04953, EC 1.1.1.100, 2.3.1.-). Catalysed by 3-oxoacyl-[acyl-carrier protein] reductase: NMQ04_06525, NMQ04_18275, NMQ04_19305, fabG, NMQ04_02625; fatty acid synthase, bacteria type: NMQ04_07670.
7. (3R)-3-Hydroxyhexanoyl-[acyl-carrier protein] <=> trans-Hex-2-enoyl-[acp]. (3R)-3-Hydroxyhexanoyl-[acyl-carrier protein] <=> trans-Hex-2-enoyl-[acp] + H2O (R04954, EC 2.3.1.-). Catalysed by fatty acid synthase, bacteria type: NMQ04_07670.
8. trans-Hex-2-enoyl-[acp] <=> Hexanoyl-[acp]. Hexanoyl-[acp] + NAD+ <=> trans-Hex-2-enoyl-[acp] + NADH + H+ (R04955, EC 2.3.1.-). Catalysed by fatty acid synthase, bacteria type: NMQ04_07670.
9. Hexanoyl-[acp] + Malonyl-[acyl-carrier protein] => 3-Oxooctanoyl-[acp]. Hexanoyl-[acp] + Malonyl-[acyl-carrier protein] <=> 3-Oxooctanoyl-[acp] + CO2 + Acyl-carrier protein (R04957, EC 2.3.1.-). Catalysed by fatty acid synthase, bacteria type: NMQ04_07670.
10. 3-Oxooctanoyl-[acp] <=> (3R)-3-Hydroxyoctanoyl-[acyl-carrier protein]. (3R)-3-Hydroxyoctanoyl-[acyl-carrier protein] + NADP+ <=> 3-Oxooctanoyl-[acp] + NADPH + H+ (R04536, EC 1.1.1.100, 2.3.1.-). Catalysed by 3-oxoacyl-[acyl-carrier protein] reductase: NMQ04_06525, NMQ04_18275, NMQ04_19305, fabG, NMQ04_02625; fatty acid synthase, bacteria type: NMQ04_07670.
11. (3R)-3-Hydroxyoctanoyl-[acyl-carrier protein] <=> trans-Oct-2-enoyl-[acp]. (3R)-3-Hydroxyoctanoyl-[acyl-carrier protein] <=> trans-Oct-2-enoyl-[acp] + H2O (R04537, EC 2.3.1.-). Catalysed by fatty acid synthase, bacteria type: NMQ04_07670.
12. trans-Oct-2-enoyl-[acp] <=> Octanoyl-[acp]. Octanoyl-[acp] + NAD+ <=> trans-Oct-2-enoyl-[acp] + NADH + H+ (R04958, EC 2.3.1.-). Catalysed by fatty acid synthase, bacteria type: NMQ04_07670.
13. Octanoyl-[acp] + Malonyl-[acyl-carrier protein] => 3-Oxodecanoyl-[acp]. Octanoyl-[acp] + Malonyl-[acyl-carrier protein] <=> 3-Oxodecanoyl-[acp] + CO2 + Acyl-carrier protein (R04960, EC 2.3.1.-). Catalysed by fatty acid synthase, bacteria type: NMQ04_07670.
14. 3-Oxodecanoyl-[acp] <=> (3R)-3-Hydroxydecanoyl-[acyl-carrier protein]. (3R)-3-Hydroxydecanoyl-[acyl-carrier protein] + NADP+ <=> 3-Oxodecanoyl-[acp] + NADPH (R04534, EC 1.1.1.100, 2.3.1.-). Catalysed by 3-oxoacyl-[acyl-carrier protein] reductase: NMQ04_06525, NMQ04_18275, NMQ04_19305, fabG, NMQ04_02625; fatty acid synthase, bacteria type: NMQ04_07670.
15. (3R)-3-Hydroxydecanoyl-[acyl-carrier protein] <=> trans-Dec-2-enoyl-[acp]. (3R)-3-Hydroxydecanoyl-[acyl-carrier protein] <=> trans-Dec-2-enoyl-[acp] + H2O (R04535, EC 2.3.1.-). Catalysed by fatty acid synthase, bacteria type: NMQ04_07670.
16. trans-Dec-2-enoyl-[acp] <=> Decanoyl-[acp]. Decanoyl-[acp] + NAD+ <=> trans-Dec-2-enoyl-[acp] + NADH + H+ (R04961, EC 2.3.1.-). Catalysed by fatty acid synthase, bacteria type: NMQ04_07670.
17. Decanoyl-[acp] + Malonyl-[acyl-carrier protein] => 3-Oxododecanoyl-[acp]. Decanoyl-[acp] + Malonyl-[acyl-carrier protein] <=> 3-Oxododecanoyl-[acp] + CO2 + Acyl-carrier protein (R04963, EC 2.3.1.-). Catalysed by fatty acid synthase, bacteria type: NMQ04_07670.
18. 3-Oxododecanoyl-[acp] <=> (3R)-3-Hydroxydodecanoyl-[acyl-carrier protein]. (3R)-3-Hydroxydodecanoyl-[acyl-carrier protein] + NADP+ <=> 3-Oxododecanoyl-[acp] + NADPH + H+ (R04964, EC 1.1.1.100, 2.3.1.-). Catalysed by 3-oxoacyl-[acyl-carrier protein] reductase: NMQ04_06525, NMQ04_18275, NMQ04_19305, fabG, NMQ04_02625; fatty acid synthase, bacteria type: NMQ04_07670.
19. (3R)-3-Hydroxydodecanoyl-[acyl-carrier protein] <=> trans-Dodec-2-enoyl-[acp]. (3R)-3-Hydroxydodecanoyl-[acyl-carrier protein] <=> trans-Dodec-2-enoyl-[acp] + H2O (R04965, EC 2.3.1.-). Catalysed by fatty acid synthase, bacteria type: NMQ04_07670.
20. trans-Dodec-2-enoyl-[acp] <=> Dodecanoyl-[acyl-carrier protein]. Dodecanoyl-[acyl-carrier protein] + NAD+ <=> trans-Dodec-2-enoyl-[acp] + NADH + H+ (R04724, EC 2.3.1.-). Catalysed by fatty acid synthase, bacteria type: NMQ04_07670.
21. Dodecanoyl-[acyl-carrier protein] + Malonyl-[acyl-carrier protein] => 3-Oxotetradecanoyl-[acp]. Dodecanoyl-[acyl-carrier protein] + Malonyl-[acyl-carrier protein] <=> 3-Oxotetradecanoyl-[acp] + CO2 + Acyl-carrier protein (R04726, EC 2.3.1.-). Catalysed by fatty acid synthase, bacteria type: NMQ04_07670.
22. 3-Oxotetradecanoyl-[acp] <=> (3R)-3-Hydroxytetradecanoyl-[acyl-carrier protein]. (3R)-3-Hydroxytetradecanoyl-[acyl-carrier protein] + NADP+ <=> 3-Oxotetradecanoyl-[acp] + NADPH + H+ (R04566, EC 1.1.1.100, 2.3.1.-). Catalysed by 3-oxoacyl-[acyl-carrier protein] reductase: NMQ04_06525, NMQ04_18275, NMQ04_19305, fabG, NMQ04_02625; fatty acid synthase, bacteria type: NMQ04_07670.
23. (3R)-3-Hydroxytetradecanoyl-[acyl-carrier protein] <=> trans-Tetradec-2-enoyl-[acp]. (3R)-3-Hydroxytetradecanoyl-[acyl-carrier protein] <=> trans-Tetradec-2-enoyl-[acp] + H2O (R04568, EC 2.3.1.-). Catalysed by fatty acid synthase, bacteria type: NMQ04_07670.
24. trans-Tetradec-2-enoyl-[acp] <=> Tetradecanoyl-[acp]. Tetradecanoyl-[acp] + NAD+ <=> trans-Tetradec-2-enoyl-[acp] + NADH + H+ (R04966, EC 2.3.1.-). Catalysed by fatty acid synthase, bacteria type: NMQ04_07670.
25. Tetradecanoyl-[acp] + Malonyl-[acyl-carrier protein] => 3-Oxohexadecanoyl-[acp]. Tetradecanoyl-[acp] + Malonyl-[acyl-carrier protein] <=> 3-Oxohexadecanoyl-[acp] + CO2 + Acyl-carrier protein (R04968, EC 2.3.1.-). Catalysed by fatty acid synthase, bacteria type: NMQ04_07670.
26. 3-Oxohexadecanoyl-[acp] <=> (3R)-3-Hydroxypalmitoyl-[acyl-carrier protein]. (3R)-3-Hydroxypalmitoyl-[acyl-carrier protein] + NADP+ <=> 3-Oxohexadecanoyl-[acp] + NADPH + H+ (R04543, EC 1.1.1.100, 2.3.1.-). Catalysed by 3-oxoacyl-[acyl-carrier protein] reductase: NMQ04_06525, NMQ04_18275, NMQ04_19305, fabG, NMQ04_02625; fatty acid synthase, bacteria type: NMQ04_07670.
27. (3R)-3-Hydroxypalmitoyl-[acyl-carrier protein] <=> trans-Hexadec-2-enoyl-[acp]. (3R)-3-Hydroxypalmitoyl-[acyl-carrier protein] <=> trans-Hexadec-2-enoyl-[acp] + H2O (R04544, EC 2.3.1.-). Catalysed by fatty acid synthase, bacteria type: NMQ04_07670.
28. trans-Hexadec-2-enoyl-[acp] <=> Hexadecanoyl-[acp]. Hexadecanoyl-[acp] + NAD+ <=> trans-Hexadec-2-enoyl-[acp] + NADH + H+ (R04969, EC 2.3.1.-). Catalysed by fatty acid synthase, bacteria type: NMQ04_07670.

Fatty acid biosynthesis, initiation (module M00082, complete in this genome):
1. Acetyl-CoA <=> Malonyl-CoA. ATP + Acetyl-CoA + HCO3- <=> ADP + Orthophosphate + Malonyl-CoA (R00742, EC 6.4.1.2). Catalysed by acetyl-CoA carboxylase biotin carboxyl carrier protein: NMQ04_14305; acetyl-CoA/propionyl-CoA/long-chain acyl-CoA carboxylase, biotin carboxylase, biotin carboxyl carrier protein: NMQ04_14605; acetyl-CoA/propionyl-CoA carboxylase carboxyl transferase subunit: NMQ04_13095.
2. Malonyl-CoA => Malonyl-[acyl-carrier protein]. Malonyl-CoA + Acyl-carrier protein <=> CoA + Malonyl-[acyl-carrier protein] (R01626, EC 2.3.1.39, 2.3.1.-). Catalysed by [acyl-carrier-protein] S-malonyltransferase: NMQ04_13080; fatty acid synthase, bacteria type: NMQ04_07670.
3. From the substrate of step 1: Acetyl-CoA => Acetyl-[acyl-carrier protein]. Acetyl-CoA + Acyl-carrier protein <=> CoA + Acetyl-[acyl-carrier protein] (R01624, EC 2.3.1.-). Catalysed by fatty acid synthase, bacteria type: NMQ04_07670.
4. Acetyl-[acyl-carrier protein] + Malonyl-[acyl-carrier protein] => Acetoacetyl-[acp]. Reaction R04355 (NMQ04_07670), as in step 1 of module M00083.
* Alternative to steps 3-4: Acetyl-CoA + Malonyl-[acyl-carrier protein] => Acetoacetyl-[acp]. Acetyl-CoA + Malonyl-[acyl-carrier protein] <=> Acetoacetyl-[acp] + CoA + CO2 (R10707, EC 2.3.1.180). Catalysed by 3-oxoacyl-[acyl-carrier-protein] synthase III: NMQ04_06415.

Further reactions:
* Hexadecanoic acid => Palmitoyl-CoA. ATP + Hexadecanoic acid + CoA <=> AMP + Palmitoyl-CoA + Diphosphate (R01280, EC 6.2.1.3). Catalysed by long-chain-fatty-acid---CoA ligase: NMQ04_00465, NMQ04_06200, NMQ04_07090, NMQ04_10850, NMQ04_13985, NMQ04_20200, NMQ04_21595.
* 3-Oxoacyl-[acyl-carrier protein] <=> (3R)-3-Hydroxyacyl-[acyl-carrier protein]. (3R)-3-Hydroxyacyl-[acyl-carrier protein] + NADP+ <=> 3-Oxoacyl-[acyl-carrier protein] + NADPH + H+ (R02767, EC 1.1.1.100). Catalysed by 3-oxoacyl-[acyl-carrier protein] reductase: NMQ04_06525, NMQ04_18275, NMQ04_19305, fabG, NMQ04_02625.
* Hexadecanoyl-[acp] + Malonyl-[acyl-carrier protein] => 3-Oxostearoyl-[acp]. Hexadecanoyl-[acp] + Malonyl-[acyl-carrier protein] <=> 3-Oxostearoyl-[acp] + Acyl-carrier protein + CO2 (R07762, EC 2.3.1.-). Catalysed by fatty acid synthase, bacteria type: NMQ04_07670.
* 3-Oxostearoyl-[acp] <=> (3R)-3-Hydroxyoctadecanoyl-[acyl-carrier protein]. 3-Oxostearoyl-[acp] + NADPH + H+ <=> (3R)-3-Hydroxyoctadecanoyl-[acyl-carrier protein] + NADP+ (R07763, EC 1.1.1.100, 2.3.1.-). Catalysed by 3-oxoacyl-[acyl-carrier protein] reductase: NMQ04_06525, NMQ04_18275, NMQ04_19305, fabG, NMQ04_02625; fatty acid synthase, bacteria type: NMQ04_07670.
* (3R)-3-Hydroxyoctadecanoyl-[acyl-carrier protein] <=> (2E)-Octadecenoyl-[acp]. (3R)-3-Hydroxyoctadecanoyl-[acyl-carrier protein] <=> (2E)-Octadecenoyl-[acp] + H2O (R07764, EC 2.3.1.-). Catalysed by fatty acid synthase, bacteria type: NMQ04_07670.
* (2E)-Octadecenoyl-[acp] <=> Octadecanoyl-[acyl-carrier protein]. (2E)-Octadecenoyl-[acp] + NADH + H+ <=> Octadecanoyl-[acyl-carrier protein] + NAD+ (R07765, EC 2.3.1.-). Catalysed by fatty acid synthase, bacteria type: NMQ04_07670.
* Octadecanoyl-[acyl-carrier protein] => Oleoyl-[acyl-carrier protein]. Octadecanoyl-[acyl-carrier protein] + 2 Reduced ferredoxin + Oxygen + 2 H+ <=> Oleoyl-[acyl-carrier protein] + 2 Oxidized ferredoxin + 2 H2O (R03370, EC 1.14.19.2). Catalysed by acyl-[acyl-carrier protein] desaturase: NMQ04_03490.
* Hexadecanoyl-[acp] => Hexadecenoyl-[acyl-carrier protein]. Hexadecanoyl-[acp] + 2 Reduced ferredoxin + Oxygen + 2 H+ <=> Hexadecenoyl-[acyl-carrier protein] + 2 Oxidized ferredoxin + 2 H2O (R08161, EC 1.14.19.2). Catalysed by acyl-[acyl-carrier protein] desaturase: NMQ04_03490.
* Hexadecanoyl-[acp] => Palmitoyl-CoA. Hexadecanoyl-[acp] + CoA <=> Palmitoyl-CoA + Acyl-carrier protein (R10700, EC 2.3.1.-). Catalysed by fatty acid synthase, bacteria type: NMQ04_07670.
* Long-chain fatty acid => Long-chain acyl-CoA. ATP + Long-chain fatty acid + CoA <=> AMP + Diphosphate + Long-chain acyl-CoA (R00390, EC 6.2.1.3). Catalysed by long-chain-fatty-acid---CoA ligase: NMQ04_00465, NMQ04_06200, NMQ04_07090, NMQ04_10850, NMQ04_13985, NMQ04_20200, NMQ04_21595.
* Malonyl-CoA + Acetyl-CoA => Long-chain acyl-CoA. Acetyl-CoA + n Malonyl-CoA + n NADPH + n NADH + 2n H+ <=> Long-chain acyl-CoA + n CoA + n CO2 + n NADP+ + n NAD+ + n H2O (R12328, EC 2.3.1.-). Catalysed by fatty acid synthase, bacteria type: NMQ04_07670.

Other genes on the map:
* acpM (NMQ04_13085): meromycolate extension acyl carrier protein AcpM [K02078]

Compounds on the reference map, across all species:
Acetyl-CoA; Malonyl-CoA; Palmitoyl-CoA; Acyl-[acyl-carrier protein]; Acyl-carrier protein; Hexadecanoic acid; Malonate; Long-chain fatty acid; 3-Oxoacyl-[acyl-carrier protein]; trans-2,3-Dehydroacyl-[acyl-carrier protein]; (9Z)-Octadecenoic acid; Oleoyl-[acyl-carrier protein]; Malonyl-[acyl-carrier protein]; (3R)-3-Hydroxyacyl-[acyl-carrier protein]; Octadecanoic acid; Decanoic acid; Dodecanoic acid; Long-chain acyl-CoA; Acetyl-[acyl-carrier protein]; Octadecanoyl-[acyl-carrier protein]; cis-Dec-3-enoyl-[acp]; But-2-enoyl-[acyl-carrier protein]; (3R)-3-Hydroxybutanoyl-[acyl-carrier protein]; (3R)-3-Hydroxydecanoyl-[acyl-carrier protein]; (3R)-3-Hydroxyoctanoyl-[acyl-carrier protein]; (3R)-3-Hydroxypalmitoyl-[acyl-carrier protein]; (3R)-3-Hydroxytetradecanoyl-[acyl-carrier protein]; Dodecanoyl-[acyl-carrier protein]; Acetoacetyl-[acp]; Butyryl-[acp]; 3-Oxohexanoyl-[acp]; (3R)-3-Hydroxyhexanoyl-[acyl-carrier protein]; trans-Hex-2-enoyl-[acp]; Hexanoyl-[acp]; 3-Oxooctanoyl-[acp]; trans-Oct-2-enoyl-[acp]; Octanoyl-[acp]; 3-Oxodecanoyl-[acp]; trans-Dec-2-enoyl-[acp]; Decanoyl-[acp]; 3-Oxododecanoyl-[acp]; (3R)-3-Hydroxydodecanoyl-[acyl-carrier protein]; trans-Dodec-2-enoyl-[acp]; 3-Oxotetradecanoyl-[acp]; trans-Tetradec-2-enoyl-[acp]; Tetradecanoyl-[acp]; 3-Oxohexadecanoyl-[acp]; trans-Hexadec-2-enoyl-[acp]; Hexadecanoyl-[acp]; Octanoic acid; Tetradecanoic acid; (9Z)-Hexadecenoic acid; 3-Oxostearoyl-[acp]; (3R)-3-Hydroxyoctadecanoyl-[acyl-carrier protein]; (2E)-Octadecenoyl-[acp]; Hexadecenoyl-[acyl-carrier protein]; Long-chain acyl-[acyl-carrier protein]; n-7 Unsaturated acyl-[acyl-carrier protein]

Modules complete in this genome:
* beta-Oxidation, acyl-CoA synthesis (M00086)
* Fatty acid biosynthesis, initiation (M00082)
* Fatty acid biosynthesis, elongation (M00083)

Related pathways:
* Citrate cycle (TCA cycle); Fatty acid degradation; beta-Alanine metabolism; Glycerolipid metabolism; Glycerophospholipid metabolism; Pyruvate metabolism; Lipoic acid metabolism
